Platelet activation, signaling and aggregation

Organism: Rattus norvegicus
Source: Reactome R-RNO-76002; GO: platelet activation (GO:0030168)

Inferred computationally, by protein orthology, from the curated human pathway; names of forms and residue numbers follow that pathway's proteins.

Parent pathway: Hemostasis
Contains the pathways:
- Platelet Aggregation (Plug Formation)
- GPVI-mediated activation cascade
- Thrombin signalling through proteinase activated receptors (PARs)
- Effects of PIP2 hydrolysis
- Response to elevated platelet cytosolic Ca2+
- Signal amplification
- GP1b-IX-V activation signalling

PMID: 11511514, 2018971, 1672265, 12411949, 17059469, 12681240, 16543958, 8704248

Participating genes (sub-pathways included) (242): A0A8I5Y9A0, A0A8I6AUZ6, A0A8J8YNE4, A1bg, A2m, AABR07021573.2, Aamp, Abcc4, Abhd12, Abhd6, Actg1, Actn1, Actn2, Actn4, Adra2a, Adra2b, Adra2c, Ahsg, Akt1, Alb, Aldoa, Anxa5, Apbb1ip, Aplp2, Apoa1, Apoh, App, Arrb1, Arrb2, Bcar1, Brpf3, Calm3, Cd109, Cd36, Cd63, Cd9, Cdc37l1, Cdc42, Cfd, Chid1, Clec1b, Clu, Crk, Csk, Cyb5r1, Cyrib, D3ZUU6, Dagla, Daglb, Dgka, Dgkb, Dgkd, Dgke, Dgkg, Dgkh, Dgki, Dgkk, Dgkq, Dgkz, Ecm1, Egf, Endod1, F13a1, F2, F2r, F2rl2, F2rl3, F8, Fam3c, Fcer1g, Fermt3, Fga, Fgb, Fgg, Flna, Fn1, Fyn, Gas6, Gna11, Gna13, Gna14, Gnai1, Gnai2, Gnai3, Gnaq, Gnat3, Gnb1, Gnb2, Gnb3, Gnb4, Gnb5, Gng10-ps1, Gng11, Gng12, Gng3, Gng4, Gng5, Gng7, Gng8, Gngt1, Gp1ba, Gp1bb, Gp5, Gp6, Gp9, Grb2, Gtpbp2, Habp4, Hgf, Hrg, Igf1, Igf2, Islr, Itga2b, Itgb3, Itih3, Itih4, Itpr1, Itpr2, Itpr3, Kng2l1, Lamp2, Lat, Lck, Lcp2, Lefty1, Lefty2, Lgals3bp, Lhfpl2, Ly6g6f, Lyn, Maged2, Manf, Mapk1, Mapk14, Mapk3, Mgll, Mmrn1, Mpig6b, Nhlrc2, Ola1, Orm1, P2ry1, P2ry12, Pcyox1l, Pdgfa, Pdgfb, Pdpk1, Pdpn, Pecam1, Pf4, Phactr2, Pik3ca, Pik3cb, Pik3cg, Pik3r1, Pik3r2, Pik3r3, Pik3r5, Pik3r6, Pla2g4a, Plcg2, Plek, Plg, Prkca, Prkcb, Prkcd, Prkce, Prkcg, Prkch, Prkcq, Pros1, Psap, Ptk2, Ptpn1, Ptpn11, Ptpn6, Q561Q9, Q68HB8, Q99ME0, Qsox1, Rab27b, Rac1, Rac2, Raf1, Rap1a, Rap1b, Rapgef3, Rapgef4, Rasgrp1, Rasgrp2, Rhoa, Rhob, Rhog, Sccpdh, Scg3, Selp, Serpina1, Serpina3n, Serpina4, Serpine1, Serpinf2, Serping1, Shc1, Sod1, Sos1, Sparc, Spp2, Src, Srgn, Stx4, Stxbp2, Stxbp3, Syk, Sytl4, Tagln2, Tbxa2r, Tf, Tgfb1, Tgfb2, Tgfb3, Thbs1, Timp1, Timp3, Tln1, Tmsb4x, Tmx3, Tor4a, Trpc3, Trpc7, Tuba4a, Vav1, Vav2, Vav3, Vcl, Vegfa, Vegfb, Vegfc, Vegfd, Vti1b, Wdr1, Ywhaz